Organism: Brenthis ino. Proteins placed by automatic annotation (unreviewed entries).

Sub-pathway: pyridoxal 5'-phosphate from pyridoxal
Step 1 of 1: pyridoxal kinase (EC 2.7.1.35). Genes: BINO364_LOCUS2430 (A0A8J9V401)
  pyridoxal + ATP = pyridoxal 5'-phosphate + ADP + H(+) [RHEA:10224]
  pyridoxamine + ATP = pyridoxamine 5'-phosphate + ADP + H(+) [RHEA:25104]
  pyridoxine + ATP = pyridoxine 5'-phosphate + ADP + H(+) [RHEA:25108]

Not placed at a step:
Other members. Genes: BINO364_LOCUS2569 (A0A8J9VAA0)

Pathway: pyridoxal 5'-phosphate salvage (cofactor metabolism) in Brenthis ino.
